A KEGG organism pathway
Organism: Maridesulfovibrio hydrothermalis (Prokaryotes > Bacteria > Thermodesulfobacteriota > Maridesulfovibrio)
Projected from a reference pathway through KEGG orthologs, so not all of it need apply to this organism.
Only part of this genome's gene assignments is listed here.

Interactions and regulation (reference wiring, genes placed by orthology)
- Key: -> activation, -| inhibition, => induced expression, =| repressed expression, --- binding, -+- dissociation, ..> indirect effect, -/- lost interaction, ... state change.
- lpxA -> KDO2-lipid A

Genes
- lpxA (DESAM_10061): Acyl-[acyl-carrier-protein]--UDP-N-acetylglucosamine O-acyltransferase [K00677; EC 2.3.1.129]
- DESAM_20984: N-acetylmuramoyl-L-alanine amidase [K01448; EC 3.5.1.28]
- DESAM_20107: Peptidase S1 and S6 chymotrypsin/Hap [K04771; EC 3.4.21.107]
- degP (DESAM_23130): serine protease do-like [K04771; EC 3.4.21.107]
- DESAM_22718: Outer membrane efflux protein [K12340]

The pathway described above: Cationic antimicrobial peptide (CAMP) resistance - Maridesulfovibrio hydrothermalis
KEGG pathway dhy01503
Class: Human Diseases > Drug resistance: antimicrobial

Cationic antimicrobial peptides (CAMPs) play an important role in host defense against microbial infection and are key components of the innate immune response. These are found among all classes of life ranging from prokaryotes to humans. In addition to the natural peptides, thousands of synthetic variants have been produced. CAMPs weaken the integrity of the bacterial inner and outer membranes and subsequently kill bacterial cells. On the other hand, bacteria have developed a number of mechanisms against CAMPs. These resistance mechanisms include decreased affinity to CAMPs by substitution of anionic cell surface constituents with cationic molecules; biosynthesis and crosslinking of cell envelope components; external trapping mechanisms that bind or neutralize the CAMPs by direct secretion of proteins, or the release of CAMPs binding molecules from the host cell surface; membrane efflux pumps; and production of peptidases.
